One subsystem of 2838470.7 (emmamglass/ProbioticsAndWomensHealth), a genome-scale metabolic model of Candidatus Bacteroides intestinigallinarum: 10 reactions and 20 genes.
The model file names no subsystems; reactions are grouped by the subsystem or pathway that their identifiers have in BiGG, VMH, KEGG or MetaCyc, so a group may be only a fragment of its pathway.
The model names genes by KEGG entries, such as bth:BT_1685. These are probably homologs, not this organism's own genes.

1. (2S)-ethylmalonyl-CoA epimerase, EC 5.1.99.1
   Ethylmalonyl-CoA ⇌ (2R)-ethylmalonyl-CoA  (cytosol)
   Genes: bth:BT_1685 or tfr:BR63_06375

2. Phosphoglycolate Phosphatase, Glyoxysomal, EC 3.1.3.18
   2-Phosphoglycolate + H2O → Phosphate + Glycolate  (cytosol)
   Genes: boa:Bovatus_04547 or bcae:A4V03_02480

3. (S)-2-Hydroxy-Acid Oxidase, EC 1.1.3.15
   Glycolate + O2 → H2O2 + Glyoxalate  (cytosol)
   Genes: dms:E8L03_10965 or dml:Dmul_17490

4. Glycolate dehydrogenase (NAD), EC 1.1.1.26, 1.1.1.29, 1.1.99.14
   NAD + Glycolate ⇌ NADH + Glyoxalate + H+  (cytosol)
   Genes: boa:Bovatus_03407 or boa:Bovatus_00457

5. 2-Keto-4-Hydroxyglutaric Aldolase, EC 4.1.3.16, 4.1.3.42
   4-Hydroxy-2-oxoglutarate ⇌ Pyruvate + Glyoxalate  (cytosol)
   Genes: bxy:BXY_00570

6. 1,2-Ethanediol:Nad+ Oxidoreductase, EC 1.1.1.77
   1,2-Ethanediol + NAD ⇌ Glycolaldehyde + NADH + H+  (cytosol)
   Genes: bxy:BXY_48200

7. Formyltetrahydrofolate Hydrolase, EC 3.5.1.10
   H2O + 10-Formyltetrahydrofolate ⇌ Formate + H+ + Tetrahydrofolate  (cytosol)
   Genes: boa:Bovatus_01415

8. Nad+ Oxidoreductase, EC 1.17.1.9, 1.2.1.2
   NAD + Formate → NADH + CO2  (cytosol)
   Genes: hdn:Hden_2464 or tos:Theos_1375

9. Aminomethyltransferase, EC 1.4.4.2, 1.8.1.4, 2.1.2.10
   NAD + Glycine + Tetrahydrofolate ⇌ NADH + CO2 + NH3 + 5-10-Methylenetetrahydrofolate  (cytosol)
   Genes: psez:HME7025_01833 or bxy:BXY_23280 or boa:Bovatus_02671 or boa:Bovatus_00517 or boa:Bovatus_00154 or bxy:BXY_36950

10. CAT, EC 1.11.1.21, 1.11.1.6
   2 H2O2 → 2 H2O + O2  (cytosol)
   Genes: boa:Bovatus_02026

Subsystem: Glyoxylate and dicarboxylate metabolism